Regulon: gene14869-v1.0-hybrid targets
Species: Fragaria vesca
Database: PlantRegMap
Method: promoter motif matches that lie in conserved elements or pass the FunTFBS conservation filter

Targets with a functional binding site (FunTFBS) (10):
gene02140-v1.0-hybrid, gene05165-v1.0-hybrid, gene06314-v1.0-hybrid, gene10189-v1.0-hybrid, gene13863-v1.0-hybrid, gene20776-v1.0-hybrid, gene25064-v1.0-hybrid, gene28767-v1.0-hybrid, gene29558-v1.0-hybrid, gene30802-v1.0-hybrid

Targets with a motif in a conserved element (80):
gene10967-v1.0-hybrid, gene23039-v1.0-hybrid, gene29711-v1.0-hybrid, gene16533-v1.0-hybrid, gene25116-v1.0-hybrid, gene33962-v1.0-hybrid, gene24678-v1.0-hybrid, gene01700-v1.0-hybrid, gene31681-v1.0-hybrid, gene19534-v1.0-hybrid, gene07503-v1.0-hybrid, gene21142-v1.0-hybrid, gene26666-v1.0-hybrid, gene16260-v1.0-hybrid, gene02142-v1.0-hybrid, gene28622-v1.0-hybrid, gene02497-v1.0-hybrid, gene08999-v1.0-hybrid, gene28011-v1.0-hybrid, gene28559-v1.0-hybrid, gene10188-v1.0-hybrid, gene20686-v1.0-hybrid, gene16614-v1.0-hybrid, gene23087-v1.0-hybrid, gene02212-v1.0-hybrid,
gene09116-v1.0-hybrid, gene03229-v1.0-hybrid, gene08496-v1.0-hybrid, gene12345-v1.0-hybrid, gene14674-v1.0-hybrid, gene32394-v1.0-hybrid, gene30592-v1.0-hybrid, gene21250-v1.0-hybrid, gene13276-v1.0-hybrid, gene21081-v1.0-hybrid, gene01701-v1.0-hybrid, gene11095-v1.0-hybrid, gene27697-v1.0-hybrid, gene14440-v1.0-hybrid, gene24337-v1.0-hybrid, gene32026-v1.0-hybrid, gene01689-v1.0-hybrid, gene17704-v1.0-hybrid, gene25822-v1.0-hybrid, gene31332-v1.0-hybrid, gene32137-v1.0-hybrid, gene25163-v1.0-hybrid, gene12590-v1.0-hybrid, gene17055-v1.0-hybrid, gene08780-v1.0-hybrid,
gene08570-v1.0-hybrid, gene25800-v1.0-hybrid, gene32395-v1.0-hybrid, gene21887-v1.0-hybrid, gene13627-v1.0-hybrid, gene13516-v1.0-hybrid, gene02524-v1.0-hybrid, gene12091-v1.0-hybrid, gene26620-v1.0-hybrid, gene32626-v1.0-hybrid, gene30236-v1.0-hybrid, gene00416-v1.0-hybrid, gene26062-v1.0-hybrid, gene08769-v1.0-hybrid, gene26385-v1.0-hybrid, gene14513-v1.0-hybrid, gene26665-v1.0-hybrid, gene15470-v1.0-hybrid, gene28254-v1.0-hybrid, gene16327-v1.0-hybrid, gene05899-v1.0-hybrid, gene28030-v1.0-hybrid, gene14458-v1.0-hybrid, gene18328-v1.0-hybrid, gene15152-v1.0-hybrid,
gene09632-v1.0-hybrid, gene14439-v1.0-hybrid, gene12474-v1.0-hybrid, gene28639-v1.0-hybrid, gene01476-v1.0-hybrid
